One subsystem of Minicystis-rosea (paromita98/RECONSTRUCTION-OF-GENOME-SCALE-METABOLIC-MODEL), a genome-scale metabolic model of Minicystis rosea: 3 reactions.

1. 4-Oxalocrotonate carboxy-lyase, EC 4.1.1.77
   H+ + 4-Oxalocrotonate -> CO2 + Oxopent-4-enoate  (cytosol)

2. 2-Oxo-5-methyl-cis-muconate carboxy-lyase, EC 4.1.1.77
   H+ + 2-Oxo-5-methyl-cis-muconate -> CO2 + 2-Hydroxy-cis-hex-2,4-dienoate  (cytosol)

3. 4-oxalocrotonate carboxy-lyase, EC 4.1.1.77
   H+ + (2Z)-5-oxohex-2-enedioate -> CO2 + 2-keto-4-pentenoate  (cytosol)

Subsystem: orthanilate degradation